EMBL GEMs Colwellia aestuarii KCTC 12480: Valine, leucine, and isoleucine metabolism
Organism: Colwellia aestuarii KCTC 12480
17 reactions and 15 genes.
The model file names no subsystems; reactions are grouped by the subsystem or pathway that their identifiers have in BiGG, VMH, KEGG or MetaCyc, so a group may be only a fragment of its pathway.

reaction | equation | compartment | EC | gene rule | PMID
ACLS: Acetolactate synthase | H+ + 2 Pyruvate -> (S)-2-Acetolactate + CO2 | cytosol | 2.2.1.6 | (WP_077284318.1 and WP_077284320.1) or (WP_077284818.1 and WP_077284819.1) | -
KARA1: Ketol-acid reductoisomerase (2,3-dihydroxy-3-methylbutanoate) | (R)-2,3-Dihydroxy-3-methylbutanoate + Nicotinamide adenine dinucleotide phosphate <-> (S)-2-Acetolactate + H+ + Nicotinamide adenine dinucleotide phosphate - reduced | cytosol | 1.1.1.86 | WP_077284326.1 | -
DHAD1: Dihydroxy-acid dehydratase (2,3-dihydroxy-3-methylbutanoate) | (R)-2,3-Dihydroxy-3-methylbutanoate -> 3-Methyl-2-oxobutanoate + H2O | cytosol | 4.2.1.9 | WP_077284314.1 or WP_077285357.1 | -
IPPS: 2-isopropylmalate synthase | 3-Methyl-2-oxobutanoate + Acetyl-CoA + H2O -> 3-Carboxy-3-hydroxy-4-methylpentanoate + Coenzyme A + H+ | cytosol | 2.3.3.13 | WP_077285672.1 | -
IPPMIb: 2-isopropylmalate hydratase | 2-Isopropylmaleate + H2O <-> 3-Carboxy-3-hydroxy-4-methylpentanoate | cytosol | 4.2.1.33 | WP_077285674.1 and WP_077285675.1 | -
VALDHr: Valine dehydrogenase | H2O + Nicotinamide adenine dinucleotide + L-Valine <-> 3-Methyl-2-oxobutanoate + H+ + Nicotinamide adenine dinucleotide - reduced + Ammonium | cytosol | 1.4.1.23, 1.4.1.9 | WP_077285994.1 | -
VALTA: Valine transaminase | 2-Oxoglutarate + L-Valine <-> 3-Methyl-2-oxobutanoate + L-Glutamate | cytosol | 2.6.1.6 | WP_077284316.1 | -
ILETA: Isoleucine transaminase | 2-Oxoglutarate + L-Isoleucine <-> (S)-3-Methyl-2-oxopentanoate + L-Glutamate | cytosol | 2.6.1.42 | WP_077284316.1 | -
LEUTAi: Leucine transaminase (irreversible) | 4-Methyl-2-oxopentanoate + L-Glutamate -> 2-Oxoglutarate + L-Leucine | cytosol | 2.6.1.67 | WP_077284316.1 | -
LLEUDr: L leucine dehydrogenase | H2O + L-Leucine + Nicotinamide adenine dinucleotide <-> 4-Methyl-2-oxopentanoate + H+ + Nicotinamide adenine dinucleotide - reduced + Ammonium | cytosol | 1.4.1.9 | WP_077285994.1 | -
IPMD: 3-isopropylmalate dehydrogenase | 3-Carboxy-2-hydroxy-4-methylpentanoate + Nicotinamide adenine dinucleotide -> 3-Carboxy-4-methyl-2-oxopentanoate + H+ + Nicotinamide adenine dinucleotide - reduced | cytosol | 1.1.1.85 | WP_077285673.1 | -
OMCDC: 2-Oxo-4-methyl-3-carboxypentanoate decarboxylation | 3-Carboxy-4-methyl-2-oxopentanoate + H+ -> 4-Methyl-2-oxopentanoate + CO2 | cytosol | 1.1.1.85 | WP_077285673.1 (can also be spontaneous) | -
IPPMIa: 3-isopropylmalate dehydratase | 3-Carboxy-2-hydroxy-4-methylpentanoate <-> 2-Isopropylmaleate + H2O | cytosol | 4.2.1.33 | WP_077285674.1 and WP_077285675.1 | -
THRD_L: L-threonine deaminase | L-Threonine -> 2-Oxobutanoate + Ammonium | cytosol | 4.3.1.19 | WP_077284312.1 or WP_077285560.1 | -
ACHBS: 2-aceto-2-hydroxybutanoate synthase | 2-Oxobutanoate + H+ + Pyruvate -> (S)-2-Aceto-2-hydroxybutanoate + CO2 | cytosol | 2.2.1.6 | (WP_077284318.1 and WP_077284320.1) or (WP_077284818.1 and WP_077284819.1) | -
KARA2: Ketol-acid reductoisomerase (2-Acetolactate) | (S)-2-Aceto-2-hydroxybutanoate + H+ + Nicotinamide adenine dinucleotide phosphate - reduced <-> (R)-2,3-Dihydroxy-3-methylpentanoate + Nicotinamide adenine dinucleotide phosphate | cytosol | 1.1.1.86 | WP_077284326.1 | -
DHAD2: Dihydroxy-acid dehydratase (2,3-dihydroxy-3-methylpentanoate) | (R)-2,3-Dihydroxy-3-methylpentanoate -> (S)-3-Methyl-2-oxopentanoate + H2O | cytosol | 4.2.1.9 | WP_077284314.1 or WP_077285357.1 | -